A KEGG organism pathway
Organism: Gallaecimonas pentaromativorans 10A
Genes are placed on KEGG's reference pathway by orthology. The organism may not use every step.
Only part of this genome's gene assignments is listed here.

Reactions:
* L-Tyrosine <=> 3-(4-Hydroxyphenyl)pyruvate. L-Tyrosine + 2-Oxoglutarate <=> 3-(4-Hydroxyphenyl)pyruvate + L-Glutamate (R00734, EC 2.6.1.9). Catalysed by histidinol-phosphate aminotransferase: hisC (AAHF08_06305).

The pathway described above: Novobiocin biosynthesis - Gallaecimonas pentaromativorans 10A
KEGG pathway gpm00401
Class: Metabolism > Biosynthesis of other secondary metabolites
